MapMan bin: Cell wall organisation > cell wall proteins > hydroxyproline-rich glycoprotein activities > extensin activities
Species: Arabidopsis thaliana
Database: MapMan bin assignment (MapMan store resource 532)
Identifier: 21.4.1.3
Parent bin: Cell wall organisation > cell wall proteins > hydroxyproline-rich glycoprotein activities
Child terms with annotated genes: Cell wall organisation > cell wall proteins > hydroxyproline-rich glycoprotein activities > extensin activities > classical extensin (11); Cell wall organisation > cell wall proteins > hydroxyproline-rich glycoprotein activities > extensin activities > LRR-domain extensin (12); Cell wall organisation > cell wall proteins > hydroxyproline-rich glycoprotein activities > extensin activities > extensin glycosylation (9)

Cell wall organisation > cell wall proteins > hydroxyproline-rich glycoprotein activities > extensin activities > classical extensin (11):
AT3G28550, HRGP1, EXT6, AT4G08400, AT1G23720, EXT13, AT5G06630, AT4G08410, AT3G54580, EXT12, EXT10

Cell wall organisation > cell wall proteins > hydroxyproline-rich glycoprotein activities > extensin activities > LRR-domain extensin (12):
AT3G19020 AT2G15880 LRX3 AT1G49490 AT4G28380 AT5G25550 AT4G18670 AT3G22800 LRX1 AT3G24480 LRX2 AT4G33970

Cell wall organisation > cell wall proteins > hydroxyproline-rich glycoprotein activities > extensin activities > extensin glycosylation (9):
- AT3G01720 (peptidyl serine alpha-galactosyltransferase)
- RRA1 (Nucleotide-diphospho-sugar transferase family protein)
- RRA3 (Nucleotide-diphospho-sugar transferase family protein)
- AT2G25260 (Hyp O-arabinosyltransferase-like protein)
- XEG113 (xyloglucanase 113)
- AT3G57630 (exostosin family protein)
- RRA2 (Nucleotide-diphospho-sugar transferase family protein)
- AT5G25265 (Hyp O-arabinosyltransferase-like protein)
- AT5G13500 (Hyp O-arabinosyltransferase-like protein)
